One subsystem of Roseitalea-porphyridii (paromita98/RECONSTRUCTION-OF-GENOME-SCALE-METABOLIC-MODEL), a genome-scale metabolic model of Roseitalea porphyridii: 28 reactions and 2 genes.

reaction | equation | compartment | EC | gene rule | PMID
Glycerol:NAD+ oxidoreductase | NAD + Glycerol <-> H+ + NADH + D-Glyceraldehyde | cytosol | 1.1.1.1 | NZ_CP036532_1_1157772_1158878 | -
Glycerol:NADP+ oxidoreductase | NADP + Glycerol <-> H+ + NADPH + D-Glyceraldehyde | cytosol | 1.1.1.21, 1.1.1.139 | - | -
Xylitol:NADP+ oxidoreductase | NADP + Xylitol <-> H+ + NADPH + Xylose | cytosol | 1.1.1.21, 1.1.1.139 | - | -
L-Arabitol:NAD+ 1-oxidoreductase | NAD + L-Lyxitol <-> H+ + NADH + L-Arabinose | cytosol | 1.1.1.21, 1.1.1.139 | - | -
L-Arabitol:NADP+ 1-oxidoreductase | NADP + L-Lyxitol <-> H+ + NADPH + L-Arabinose | cytosol | 1.1.1.21, 1.1.1.139 | - | -
D-Glucitol:NADP+ 1-oxidoreductase | NADP + Sorbitol <-> H+ + D-Glucose + NADPH | cytosol | 1.1.1.21, 1.1.1.139 | - | -
L-arabinitol:NAD+ 4-oxidoreductase (L-xylulose-forming) | NAD + L-Lyxitol <-> H+ + NADH + L-Lyxulose | cytosol | 1.1.1.12 | - | -
Xylitol:NADP+ 4-oxidoreductase (L-xylulose-forming) | NADP + Xylitol <-> H+ + NADPH + L-Lyxulose | cytosol | 1.1.1.10 | NZ_CP036532_1_2456471_2455716 | -
Propane-1,2-diol:NAD+ 1-oxidoreductase | NADP + 1,2-Propanediol <-> H+ + NADPH + Lactaldehyde | cytosol | 1.1.1.21, 1.1.1.139 | - | -
Lactaldehyde:NAD+ 1-oxidoreductase | NAD + Lactaldehyde <-> H+ + NADH + 2-Oxopropanal | cytosol | 1.1.1.21, 1.1.1.139 | - | -
(R)-Lactaldehyde:NAD+ oxidoreductase | NAD + D-Lactaldehyde <-> H+ + NADH + 2-Oxopropanal | cytosol | 1.1.1.78 | - | -
Lactaldehyde:NAD+ 1-oxidoreductase | NAD + L-Lactaldehyde <-> H+ + NADH + 2-Oxopropanal | cytosol | 1.1.1.21, 1.1.1.139 | - | -
Alditol:NAD+ 1-oxidoreductase | NAD + Alditol <-> H+ + NADH + Aldose | cytosol | 1.1.1.21, 1.1.1.139 | - | -
Alditol:NADP+ 1-oxidoreductase | NADP + Alditol <-> H+ + NADPH + Aldose | cytosol | 1.1.1.21, 1.1.1.139 | - | -
galactitol:NAD+ 1-oxidoreductase | H+ + NADH + Galactose <-> NAD + Dulcose | cytosol | 1.1.1.21, 1.1.1.139 | - | -
galactitol:NADP+ 1-oxidoreductase | H+ + NADPH + Galactose <-> NADP + Dulcose | cytosol | 1.1.1.21, 1.1.1.139 | - | -
galactitol:NAD+ 1-oxidoreductase | H+ + NADH + beta D-Galactose <-> NAD + Dulcose | cytosol | 1.1.1.21, 1.1.1.139 | - | -
galactitol:NAD+ 1-oxidoreductase | H+ + NADH + alpha-D-Galactose <-> NAD + Dulcose | cytosol | 1.1.1.21, 1.1.1.139 | - | -
galactitol:NADP+ 1-oxidoreductase | H+ + NADPH + beta D-Galactose <-> NADP + Dulcose | cytosol | 1.1.1.21, 1.1.1.139 | - | -
galactitol:NADP+ 1-oxidoreductase | H+ + NADPH + alpha-D-Galactose <-> NADP + Dulcose | cytosol | 1.1.1.21, 1.1.1.139 | - | -
xylitol:NADP+ oxidoreductase | NADP + Xylitol <-> H+ + NADPH + alpha-D-Xylose | cytosol | 1.1.1.21, 1.1.1.139 | - | -
xylitol:NADP+ oxidoreductase | NADP + Xylitol <-> H+ + NADPH + beta-D-Xylose | cytosol | 1.1.1.21, 1.1.1.139 | - | -
L-Arabitol:NAD+ 1-oxidoreductase | NAD + L-Lyxitol <-> H+ + NADH + beta-L-Arabinose | cytosol | 1.1.1.21, 1.1.1.139 | - | -
L-Arabitol:NADP+ 1-oxidoreductase | NADP + L-Lyxitol <-> H+ + NADPH + beta-L-Arabinose | cytosol | 1.1.1.21, 1.1.1.139 | - | -
L-Arabitol:NAD+ 1-oxidoreductase | NAD + L-Lyxitol <-> H+ + NADH + alpha-L-Arabinose | cytosol | 1.1.1.21, 1.1.1.139 | - | -
L-Arabitol:NADP+ 1-oxidoreductase | NADP + L-Lyxitol <-> H+ + NADPH + alpha-L-Arabinose | cytosol | 1.1.1.21, 1.1.1.139 | - | -
Propane-1,2-diol:NAD+ 1-oxidoreductase | NADP + (2S)-propane-1,2-diol <-> H+ + NADPH + L-Lactaldehyde | cytosol | 1.1.1.21, 1.1.1.139 | - | -
Propane-1,2-diol:NAD+ 1-oxidoreductase | NADP + (R)-1,2-Propanediol <-> H+ + NADPH + D-Lactaldehyde | cytosol | 1.1.1.21, 1.1.1.139 | - | -

Genes: NZ_CP036532_1_1157772_1158878, NZ_CP036532_1_2456471_2455716

Subsystem: L-arabinose degradation II